Phosphatidylglycerol biosynthesis in Dacryopinax primogenitus

Class: Phospholipid metabolism. Proteins placed by automatic annotation (unreviewed entries).

Sub-pathway: phosphatidylglycerol from CDP-diacylglycerol
Step 1 of 2: CDP-diacylglycerol--glycerol-3-phosphate 1-phosphatidyltransferase (EC 2.7.8.5). Genes: DACRYDRAFT_89660 (M5G4G0)
  a CDP-1,2-diacyl-sn-glycerol + sn-glycerol 3-phosphate = a 1,2-diacyl-sn-glycero-3-phospho-(1'-sn-glycero-3'-phosphate) + CMP + H(+) [RHEA:12593]
